Pathway: Viral life cycle - HIV-1 - Grimontia kaedaensis
KEGG pathway gkd03250
Organism: Grimontia kaedaensis (Prokaryotes > Bacteria > other Gammaproteobacteria > Grimontia)
Derived from the reference map by orthology, which does not show that the pathway is active here.
Class: Genetic Information Processing > Information processing in viruses

[Genes]
- K6Q96_13280: peptidylprolyl isomerase [K03767; EC 5.2.1.8]
